Tetrahydrofolylpolyglutamate biosynthesis in Botryotinia calthae

Class: Cofactor biosynthesis. Proteins placed by automatic annotation (unreviewed entries).

Member: tetrahydrofolate synthase (EC 6.3.2.17). Genes: BOTCAL_0820g00010 (A0A4Y8CHH8), BOTCAL_0244g00210 (A0A4Y8CWX0), BOTCAL_0105g00110 (A0A4Y8D5Q6), BOTCAL_0105g00100 (A0A4Y8D8D7)
  (6S)-5,6,7,8-tetrahydrofolyl-(gamma-L-Glu)(n) + L-glutamate + ATP = (6S)-5,6,7,8-tetrahydrofolyl-(gamma-L-Glu)(n+1) + ADP + phosphate + H(+) [RHEA:10580]
Member: dihydrofolate synthase (EC 6.3.2.12). Genes: BOTCAL_0394g00050 (A0A4Y8CSH2)
  7,8-dihydropteroate + L-glutamate + ATP = 7,8-dihydrofolate + ADP + phosphate + H(+) [RHEA:23584]
